One subsystem of phaeogem Undaria pinnatifida, a genome-scale metabolic model of Undaria pinnatifida: 3 reactions and 6 genes.

1. 3-phosphatidyl-1'-glycerol-3'-phosphate synthase
   a CDP-diacylglycerol + sn-glycerol 3-phosphate -> CMP + a phosphatidylglycerophosphate + H+  (cytosol)
   Genes: UNPIN0495CG0060 and UNPIN0135CG0010

2. phosphatidylglycerophosphatase
   a phosphatidylglycerophosphate + H2O -> a phosphatidylglycerol + phosphate  (cytosol)
   Genes: (UNPIN0186CG0110) or (UNPIN0031CG0230) or (UNPIN0233CG0130)

3. RXN-8141
   a CDP-diacylglycerol + a phosphatidylglycerol -> a cardiolipin + CMP + H+  (cytosol)
   Genes: UNPIN0001CG1360

Genes: UNPIN0186CG0110, UNPIN0031CG0230, UNPIN0233CG0130, UNPIN0495CG0060, UNPIN0135CG0010, UNPIN0001CG1360

Subsystem: cardiolipin biosynthesis II